MapMan bin: Protein biosynthesis > ribosome biogenesis > ribosome assembly
Species: Zea mays
Database: MapMan bin assignment (PLAZA 5.0)
Identifier: 17.1.4
Parent bin: Protein biosynthesis > ribosome biogenesis
Child terms with annotated genes: Protein biosynthesis > ribosome biogenesis > ribosome assembly > ribosomal protein arginine N-methyltransferase (PRMT3) (1)

Protein biosynthesis > ribosome biogenesis > ribosome assembly > ribosomal protein arginine N-methyltransferase (PRMT3) (1):
- LOC103632361 (probable protein arginine N-methyltransferase 3)
